Pathway: Cysteine and methionine metabolism - Mycolicibacterium doricum
KEGG pathway mdr00270
Organism: Mycolicibacterium doricum (Prokaryotes > Bacteria > Actinomycetota > Mycolicibacterium)
Genes are placed on KEGG's reference pathway by orthology. The organism may not use every step.
Class: Metabolism > Amino acid metabolism

[Methionine degradation (module M00035, complete in this genome)]
1. L-Methionine => S-Adenosyl-L-methionine. Orthophosphate + Diphosphate + S-Adenosyl-L-methionine <=> ATP + L-Methionine + H2O (R00177, EC 2.5.1.6). Catalysed by S-adenosylmethionine synthetase: metK (MDOR_16610).
2. S-Adenosyl-L-methionine => S-Adenosyl-L-homocysteine. S-Adenosyl-L-methionine + DNA cytosine <=> S-Adenosyl-L-homocysteine + 5-Methylcytosine in DNA (R04858, EC 2.1.1.37). Catalysed by DNA (cytosine-5)-methyltransferase 1: MDOR_01540, MDOR_31050.
3. S-Adenosyl-L-homocysteine => L-Homocysteine. S-Adenosyl-L-homocysteine + H2O <=> Adenosine + L-Homocysteine (R00192, EC 3.13.2.1). Catalysed by adenosylhomocysteinase: ahcY (MDOR_09180).
4. L-Serine + L-Homocysteine => L-Cystathionine. L-Serine + L-Homocysteine <=> L-Cystathionine + H2O (R01290, EC 4.2.1.22). Catalysed by cystathionine beta-synthase: MDOR_29160.

[Methionine biosynthesis, aspartate => homoserine => methionine (module M00017, partly present)]
1. L-Aspartate => 4-Phospho-L-aspartate. ATP + L-Aspartate <=> ADP + 4-Phospho-L-aspartate (R00480, EC 2.7.2.4). Catalysed by aspartate kinase: ask (MDOR_34170).
2. 4-Phospho-L-aspartate => L-Aspartate 4-semialdehyde. L-Aspartate 4-semialdehyde + Orthophosphate + NADP+ <=> 4-Phospho-L-aspartate + NADPH + H+ (R02291, EC 1.2.1.11). Catalysed by aspartate-semialdehyde dehydrogenase: asd (MDOR_34160).
3. L-Aspartate 4-semialdehyde <=> L-Homoserine. L-Homoserine + NAD+ <=> L-Aspartate 4-semialdehyde + NADH + H+ (R01773, EC 1.1.1.3). Catalysed by homoserine dehydrogenase: MDOR_27490. Alternatively: L-Homoserine + NADP+ <=> L-Aspartate 4-semialdehyde + NADPH + H+ (R01775, EC 1.1.1.3). Catalysed by homoserine dehydrogenase: MDOR_27490.
4. L-Homoserine <=> O-Succinyl-L-homoserine. Succinyl-CoA + L-Homoserine <=> CoA + O-Succinyl-L-homoserine (R01777, EC 2.3.1.46). Catalysed by homoserine O-acetyltransferase/O-succinyltransferase: metX (MDOR_07950).
5. O-Succinyl-L-homoserine => L-Cystathionine. O-Succinyl-L-homoserine + L-Cysteine <=> L-Cystathionine + Succinate (R03260, EC 2.5.1.48). Catalysed by cystathionine gamma-synthase: MDOR_29130.
6. From the product of step 3: L-Homoserine => O-Phospho-L-homoserine. ATP + L-Homoserine <=> ADP + O-Phospho-L-homoserine (R01771, EC 2.7.1.39). Catalysed by homoserine kinase: thrB (MDOR_27470).
7. O-Phospho-L-homoserine => L-Cystathionine. Reaction R13363. No gene is listed for this step.
8. L-Cystathionine => L-Homocysteine. Reaction R01286. No gene is listed for this step.
9. L-Homocysteine => L-Methionine. 5-Methyltetrahydrofolate + L-Homocysteine <=> Tetrahydrofolate + L-Methionine (R00946, EC 2.1.1.13). Catalysed by 5-methyltetrahydrofolate--homocysteine methyltransferase: MDOR_23250.

[Further reactions]
- S-Adenosylmethioninamine => 5'-Methylthioadenosine. S-Adenosylmethioninamine + Putrescine <=> 5'-Methylthioadenosine + Spermidine (R01920, EC 2.5.1.16). Catalysed by spermidine synthase: speE (MDOR_12790).
- 5'-Methylthioadenosine => S-Methyl-5-thio-D-ribose 1-phosphate. 5'-Methylthioadenosine + Orthophosphate <=> Adenine + S-Methyl-5-thio-D-ribose 1-phosphate (R01402, EC 2.4.2.28). Catalysed by 5'-methylthioadenosine phosphorylase: mtnP (MDOR_03760); purine-nucleoside/S-methyl-5'-thioadenosine phosphorylase / adenosine deaminase: MDOR_23670.
- L-Cystathionine <=> L-Cysteine. L-Cystathionine + H2O <=> L-Cysteine + Ammonia + 2-Oxobutanoate (R01001, EC 4.4.1.1). Catalysed by cystathionine gamma-lyase: MDOR_13150.
- O-Acetyl-L-serine + Hydrogen sulfide => L-Cysteine. O-Acetyl-L-serine + Hydrogen sulfide <=> L-Cysteine + Acetate (R00897, EC 2.5.1.47). Catalysed by cysteine synthase: MDOR_33610.
- Methanethiol => L-Methionine. O-Acetyl-L-homoserine + Methanethiol <=> L-Methionine + Acetate (R00651, EC 2.5.1.49). Catalysed by O-acetylhomoserine (thiol)-lyase: MDOR_07960.
- L-Homoserine => O-Acetyl-L-homoserine. Acetyl-CoA + L-Homoserine <=> CoA + O-Acetyl-L-homoserine (R01776, EC 2.3.1.31). Catalysed by homoserine O-acetyltransferase/O-succinyltransferase: metX.
- O-Acetyl-L-homoserine => L-Homocysteine. O-Acetyl-L-homoserine + Hydrogen sulfide <=> L-Homocysteine + Acetate (R01287, EC 2.5.1.49). Catalysed by O-acetylhomoserine (thiol)-lyase: MDOR_07960.
- O-Acetyl-L-homoserine => L-Homocysteine. O-Acetyl-L-homoserine + Thiosulfate + Thioredoxin + H+ <=> L-Homocysteine + Sulfite + Thioredoxin disulfide + Acetate (R02026). Catalysed by cystathionine gamma-synthase: MDOR_29130; O-acetylhomoserine (thiol)-lyase: MDOR_07960.
- O-Acetyl-L-homoserine => L-Cystathionine. O-Acetyl-L-homoserine + L-Cysteine <=> L-Cystathionine + Acetate (R03217, EC 2.5.1.48). Catalysed by cystathionine gamma-synthase: MDOR_29130.
- O-Succinyl-L-homoserine => 2-Oxobutanoate. O-Succinyl-L-homoserine + H2O <=> 2-Oxobutanoate + Succinate + Ammonia (R00999, EC 2.5.1.48). Catalysed by cystathionine gamma-synthase: MDOR_29130.
- 2-Oxobutanoate <=> (S)-2-Aminobutanoate. (S)-2-Aminobutanoate + 2-Oxoglutarate <=> 2-Oxobutanoate + L-Glutamate (R10991, EC 2.6.1.42). Catalysed by branched-chain amino acid aminotransferase: ilvE (MDOR_24190).
- (S)-2-Aminobutanoate => gamma-L-Glutamyl-L-2-aminobutyrate. ATP + L-Glutamate + (S)-2-Aminobutanoate <=> ADP + Orthophosphate + gamma-L-Glutamyl-L-2-aminobutyrate (R10993, EC 6.3.2.2). Catalysed by glutamate---cysteine ligase: egtA (MDOR_34110).
- O-Succinyl-L-homoserine => L-Homocysteine. O-Succinyl-L-homoserine + Hydrogen sulfide <=> L-Homocysteine + Succinate (R01288, EC 2.5.1.48, 2.5.1.-). Catalysed by cystathionine gamma-synthase: MDOR_29130; O-succinylhomoserine sulfhydrylase: metZ (MDOR_02290).
- L-Cysteine <=> Pyruvate. L-Cysteine + H2O <=> Hydrogen sulfide + Pyruvate + Ammonia (R00782, EC 4.4.1.1). Catalysed by cystathionine gamma-lyase: MDOR_13150.
- Mercaptopyruvate => Pyruvate. Mercaptopyruvate + Thioredoxin <=> Hydrogen sulfide + Pyruvate + Thioredoxin disulfide (R03105, EC 2.8.1.2). Catalysed by thiosulfate/3-mercaptopyruvate sulfurtransferase: sseA (MDOR_08890), MDOR_31900.
- L-Cystine => Thiocysteine. L-Cystine + H2O <=> Pyruvate + Ammonia + Thiocysteine (R02408, EC 4.4.1.1). Catalysed by cystathionine gamma-lyase: MDOR_13150.
- O-Phospho-L-serine <=> 3-Phosphonooxypyruvate. O-Phospho-L-serine + 2-Oxoglutarate <=> 3-Phosphonooxypyruvate + L-Glutamate (R04173, EC 2.6.1.52). Catalysed by phosphoserine aminotransferase: serC (MDOR_31440).
- 3-Phosphonooxypyruvate <=> 3-Phospho-D-glycerate. 3-Phospho-D-glycerate + NAD+ <=> 3-Phosphonooxypyruvate + NADH + H+ (R01513, EC 1.1.1.95). Catalysed by D-3-phosphoglycerate dehydrogenase / 2-oxoglutarate reductase: serA (MDOR_12980).
- O-Phospho-L-serine => L-Cysteine. O-Phospho-L-serine + Hydrogen sulfide <=> L-Cysteine + Orthophosphate (R07274, EC 2.5.1.47). Catalysed by cysteine synthase: MDOR_33610.

[Modules complete in this genome]
- Methionine degradation (M00035)
- Cysteine biosynthesis, homocysteine + serine => cysteine (M00338)
